RBBP6
Organism: Homo sapiens
Evidence: text mining, prediction, high-throughput screens or automatic expansion of pathway diagrams; not curated as such by hand
Identifier: Q7Z6E9
Protein name: E3 ubiquitin-protein ligase RBBP6

Text-mined or predicted regulation:
1. CDK1 (Cyclin-dependent kinase 1) acts on RBBP6 [NetworKIN; PMID 17570479]
2. CDK2 (Cyclin-dependent kinase 2) acts on RBBP6 [NetworKIN; PMID 17570479]
3. GSK3B (Glycogen synthase kinase-3 beta) acts on RBBP6 [NetworKIN; PMID 17570479]
4. Transcription factors without a cited paper, each regulates transcription of RBBP6: ARID3A, CBX2, STAT2 [ReMap, DoRothEA confidence D]; CEBPA, MITF [HOCOMOCO, PAZAR, DoRothEA confidence C]; CTCF, E2F4, ETS1, FOXA1, GATA2, GATA3, HNF4A, PRDM14, STAT1, TFAP2C [PAZAR, DoRothEA confidence D]; DUX4 [HOCOMOCO, JASPAR, ReMap, DoRothEA confidence C]; KMT2A [ARACNe-GTEx, ReMap, DoRothEA confidence C]
5. Phosphorylation at Ser516 by CDK1 [KEA; PMID 17570479]
6. Phosphorylation at Ser730 by CDK2 [KEA; PMID 17570479]; GSK3B [KEA; PMID 17570479]
7. Phosphorylation at Ser772 by CDK1 [KEA; PMID 17570479]
8. Phosphorylation at Ser1277 by CDK2 [KEA; PMID 17570479]